Oxidative phosphorylation in Amycolatopsis acidicola

Class: Energy metabolism. Proteins placed by automatic annotation (unreviewed entries).

Member: cytochrome-c oxidase (EC 7.1.1.9). Genes: ctaD (FPZ12_044000, A0A5N0UPS7), ctaD (FPZ12_012775, A0A5N0V8W0)
  4 Fe(II)-[cytochrome c] + O2 + 8 H(+)(in) = 4 Fe(III)-[cytochrome c] + 2 H2O + 4 H(+)(out) [RHEA:11436]
